Organism: Rattus norvegicus (translated from human by orthology)

Regulation collected from pathway and interaction resources:
1. A6J4J4 acts on [this gene product] [SPIKE; PMID 17525332]
2. Binding partners, no direction known: App [HINT, InnateDB; PMID 21244100, 21832049]; Lrrc73 [HINT, HuRI; PMID 33961781]

Target: Znf574
Identifier: Q504L7
Protein name: Zinc finger protein 574